MapMan bin: Lipid metabolism > lipid droplet-associated activities
Species: Chenopodium quinoa
Database: MapMan bin assignment (PLAZA 5.0)
Identifier: 5.9
Parent bin: Lipid metabolism
Child terms with annotated genes: Lipid metabolism > lipid droplet-associated activities > lipid droplet biogenesis factor (SEIPIN) (4); Lipid metabolism > lipid droplet-associated activities > lipid droplet structural protein (OLEOSIN/OLO) (7); Lipid metabolism > lipid droplet-associated activities > peroxygenase (CALEOSIN/CLO/PXG) (7); Lipid metabolism > lipid droplet-associated activities > dehydrogenase (STEROLEOSIN/SLO/HSD) (10); Lipid metabolism > lipid droplet-associated activities > associated factor (LDAP) (6); Lipid metabolism > lipid droplet-associated activities > associated factor (OBAP) (7)

Lipid metabolism > lipid droplet-associated activities > lipid droplet biogenesis factor (SEIPIN) (4):
AUR62006654, AUR62036614, AUR62039500, LOC110736423

Lipid metabolism > lipid droplet-associated activities > lipid droplet structural protein (OLEOSIN/OLO) (7):
AUR62012221 AUR62035636 AUR62036943 AUR62040213 LOC110699453 LOC110700348 LOC110717700

Lipid metabolism > lipid droplet-associated activities > peroxygenase (CALEOSIN/CLO/PXG) (7):
AUR62016175, AUR62025383, AUR62028370, LOC110692352, LOC110715953, LOC110715961, LOC110721886

Lipid metabolism > lipid droplet-associated activities > dehydrogenase (STEROLEOSIN/SLO/HSD) (10):
- AUR62029572
- AUR62029574
- AUR62029575
- AUR62038844
- AUR62038845
- AUR62043538
- AUR62043950
- AUR62044440
- LOC110684604 (11-beta-hydroxysteroid dehydrogenase 1B-like)
- LOC110696769 (11-beta-hydroxysteroid dehydrogenase-like 5)

Lipid metabolism > lipid droplet-associated activities > associated factor (LDAP) (6):
LOC110727758, LOC110736857, AUR62005619, LOC110712458, LOC110739214, AUR62005203

Lipid metabolism > lipid droplet-associated activities > associated factor (OBAP) (7):
- AUR62018510
- AUR62020909
- AUR62036608
- AUR62036609
- AUR62036611
- LOC110701773 (oil body-associated protein 2A-like)
- LOC110729782 (oil body-associated protein 2A-like)
